A KEGG organism pathway
Organism: Acanthisitta chloris (rifleman) (Eukaryotes > Animals > Birds > Passeriformes)
Projected from a reference pathway through KEGG orthologs, so not all of it need apply to this organism.

[Interactions and regulation (reference wiring, genes placed by orthology)]
  ATM phosphorylates BRCA1.
  BRCA1 binds BRIP1, BARD1, RBBP8, PALB2 and ABRAXAS1.
  BRCA1 is linked to BRCA2 (relation type not given).
  RBBP8 binds MRE11.
  BRIP1 binds TOPBP1.
  PALB2 binds BRCA2.
  SYCP3 inhibits BRCA2.

[Genes]
  SSBP1 (103802185): single-stranded DNA-binding protein, mitochondrial [K03111]
  MRE11 (103807596): double-strand break repair protein MRE11A [K10865]
  NBN (103808362): LOW QUALITY PROTEIN: nibrin [K10867]
  ATM (103803496): LOW QUALITY PROTEIN: serine-protein kinase ATM [K04728; EC 2.7.11.1]
  BRCA1 (103809371): breast cancer type 1 susceptibility protein [K10605; EC 2.3.2.27]
  BARD1 (103804614): BRCA1-associated RING domain protein 1 [K10683]
  RBBP8 (103802097): DNA endonuclease RBBP8 [K20773; EC 3.1.-.-]
  BRIP1 (103805948): Fanconi anemia group J protein [K15362; EC 5.6.2.3]
  TOPBP1 (103808293): DNA topoisomerase 2-binding protein 1 [K10728]
  ABRAXAS1 (103798498): BRCA1-A complex subunit Abraxas [K20774]
  UIMC1 (103812230): BRCA1-A complex subunit RAP80 [K20775]
  BABAM2 (103805648): BRCA1-A complex subunit BRE [K12173]
  BRCC3 (103809006): lys-63-specific deubiquitinase BRCC36 [K11864; EC 3.4.19.-]
  PALB2 (103800666): partner and localizer of BRCA2 [K10897]
  BRCA2 (103805036): breast cancer type 2 susceptibility protein [K08775]
  SYCP3 (103800811): synaptonemal complex protein 3 [K19528]
  RPA1 (103804362): replication protein [K07466]
  RPA2 (103803865): replication protein [K10739]
  RPA3 (103811300): replication protein [K10740]
  RAD51 (103802854): DNA repair protein RAD51 homolog 1 isoform X1 [K04482]
  RAD52 (103803816): DNA repair protein RAD52 homolog [K10873]
  RAD51B (103809140): DNA repair protein RAD51 homolog 2 [K10869]
  RAD51C (103800519): DNA repair protein RAD51 homolog 3 [K10870]
  RAD51D (103805188): DNA repair protein RAD51 homolog 4 [K10871]
  XRCC2 (103808188): DNA repair protein XRCC2 [K10879]
  XRCC3 (103803381): DNA repair protein XRCC3 [K10880]
  RAD54L (103802994): DNA repair and recombination protein RAD54-like [K10875; EC 5.6.2.-]
  RAD54B (103797971): DNA repair and recombination protein RAD54B [K10877; EC 5.6.2.-]
  POLD2 (103805880): DNA polymerase delta subunit 2 [K02328]
  POLD3 (103807232): DNA polymerase delta subunit 3 [K03504]
  BLM (103797560): Bloom syndrome protein [K10901; EC 5.6.2.4]
  TOP3B (103805272): DNA topoisomerase 3-beta-1 [K03165; EC 5.6.2.1]
  TOP3A (103808626): DNA topoisomerase 3-alpha [K03165; EC 5.6.2.1]
  EME1 (103803257): crossover junction endonuclease EME1 [K10882; EC 3.1.22.-]

Name of this pathway: Homologous recombination - Acanthisitta chloris (rifleman)
KEGG pathway achl03440
Class: Genetic Information Processing > Replication and repair
